L-leucine biosynthesis in Corynebacterium sphenisci DSM 44792

Class: Amino-acid biosynthesis. Proteins placed by automatic annotation (unreviewed entries).

Sub-pathway: L-leucine from 3-methyl-2-oxobutanoate
Step 1 of 4: 2-isopropylmalate synthase (EC 2.3.3.13). Genes: leuA (CSPHI_00635, A0A1L7CVE9)
  3-methyl-2-oxobutanoate + acetyl-CoA + H2O = (2S)-2-isopropylmalate + CoA + H(+) [RHEA:21524]
Step 2 of 4: 3-isopropylmalate dehydratase (EC 4.2.1.33). Genes: leuD (CSPHI_04765, A0A1L7CX63)
  (2R,3S)-3-isopropylmalate = (2S)-2-isopropylmalate [RHEA:32287]
Step 3 of 4: 3-isopropylmalate dehydrogenase (EC 1.1.1.85). Genes: leuB (CSPHI_04640, A0A1L7CXA6)
  (2R,3S)-3-isopropylmalate + NAD(+) = 4-methyl-2-oxopentanoate + CO2 + NADH [RHEA:32271]
Step 4 of 4: branched-chain-amino-acid transaminase (EC 2.6.1.42). Genes: CSPHI_08060 (A0A1L7CYS9)
  L-leucine + 2-oxoglutarate = 4-methyl-2-oxopentanoate + L-glutamate [RHEA:18321]
  L-valine + 2-oxoglutarate = 3-methyl-2-oxobutanoate + L-glutamate [RHEA:24813]
  L-isoleucine + 2-oxoglutarate = (S)-3-methyl-2-oxopentanoate + L-glutamate [RHEA:24801]
